Organism: Thermanaerovibrio acidaminovorans DSM 6589. Proteins placed by automatic annotation (unreviewed entries).

Sub-pathway: UDP-alpha-D-glucuronate from UDP-alpha-D-glucose
Step 1 of 1: UDP-glucose 6-dehydrogenase (EC 1.1.1.22). Genes: Taci_0276 (D1B8B0)
  UDP-alpha-D-glucose + 2 NAD(+) + H2O = UDP-alpha-D-glucuronate + 2 NADH + 3 H(+) [RHEA:23596]

Pathway: UDP-alpha-D-glucuronate biosynthesis (nucleotide-sugar biosynthesis) in Thermanaerovibrio acidaminovorans DSM 6589.
